Pathway: Glycosaminoglycan degradation - Nematolebias whitei (Rio pearlfish)
KEGG pathway nwh00531
Organism: Nematolebias whitei (Rio pearlfish) (Eukaryotes > Animals > Fishes > other Teleostei)
The steps and any description are KEGG's general ones. This genome's genes are matched to them by orthology.
Class: Metabolism > Glycan biosynthesis and metabolism

## Keratan sulfate degradation (module M00079, complete in this genome)
1) Keratan sulfate => (Gal)2 (GlcNAc)2 (S)3. Reaction R07805. No gene is listed for this step.
2) (Gal)2 (GlcNAc)2 (S)3 => (Gal)2 (GlcNAc)2 (S)2. G01945 + H2O <=> G01977 + Sulfate (R07806, EC 3.1.6.4). Catalysed by N-acetylgalactosamine-6-sulfatase: galns (119428716).
3) (Gal)2 (GlcNAc)2 (S)2 => (Gal)1 (GlcNAc)2 (S)2. G01977 + H2O <=> G13073 + D-Galactose (R07807, EC 3.2.1.23). Catalysed by beta-galactosidase: 119407489.
4) (Gal)1 (GlcNAc)2 (S)2 => (Gal)1 (GlcNAc)2 (S)1. G13073 + H2O <=> G13074 + Sulfate (R07808, EC 3.1.6.14). Catalysed by N-acetylglucosamine-6-sulfatase: gnsb (119425134), gnsa (119428271).
5) (Gal)1 (GlcNAc)2 (S)1 => (Gal)1 (GlcNAc)1 (S)1. G13074 + H2O <=> G01391 + N-Acetyl-D-glucosamine (R07809, EC 3.2.1.52). Catalysed by hexosaminidase: hexa (119415763), 119424982.
- Alternative to steps 4-5: (Gal)1 (GlcNAc)2 (S)2 => (Gal)1 (GlcNAc)1 (S)1. G13073 + H2O <=> G01391 + N-Acetyl-D-glucosamine 6-sulfate (R07810, EC 3.2.1.52). Catalysed by hexosaminidase: hexa, 119424982.

## Chondroitin sulfate degradation (module M00077, complete in this genome)
1) (GalNAc)2 (GlcA)1 (S)2 => (GalNAc)2 (GlcA)1 (S)1. G12336 + H2O <=> G13043 + Sulfate (R07823, EC 3.1.6.12). Catalysed by arylsulfatase B: 119424603.
2) (GalNAc)2 (GlcA)1 (S)1 => DWA-2. G13043 + H2O <=> DWA-2 + N-Acetylgalactosamine (R07824, EC 3.2.1.35). Catalysed by hyaluronoglucosaminidase: hyal2a (119412378), hyal2b (119412470), hyal1 (119412768), hyal4 (119415862), hyal6 (119415864), spam1 (119415867), si:dkey-72l14.3 (119417696), hyal3 (119417703).

## Heparan sulfate degradation (module M00078, partly present)
1) Heparan sulfate <=> (GlcA)2 (GlcN)1 (GlcNAc)1 (LIdoA)1 (S)4. Heparan sulfate + H2O <=> Heparan sulfate + G13034 (R07811, EC 3.2.1.166, 3.2.1.-). Catalysed by heparanase: hpse (119425089); heparanase 2: hpse2 (119418323).
2) (GlcA)2 (GlcN)1 (GlcNAc)1 (LIdoA)1 (S)4 => (GlcA)2 (GlcN)1 (GlcNAc)1 (LIdoA)1 (S)3. Reaction R07812. No gene is listed for this step.
3) (GlcA)2 (GlcN)1 (GlcNAc)1 (LIdoA)1 (S)3 => (GlcA)2 (GlcN)1 (GlcNAc)1 (S)3. Reaction R07813. No gene is listed for this step.
4) (GlcA)2 (GlcN)1 (GlcNAc)1 (S)3 => (GlcA)2 (GlcN)1 (GlcNAc)1 (S)2. G13036 + H2O <=> G13037 + Sulfate (R07814, EC 3.10.1.1). Catalysed by N-sulfoglucosamine sulfohydrolase: sgsh (119422818).
5) (GlcA)2 (GlcN)1 (GlcNAc)1 (S)2 => (GlcA)2 (GlcNAc)2 (S)2. Acetyl-CoA + G13037 <=> CoA + G13038 (R07815, EC 2.3.1.78). Catalysed by heparan-alpha-glucosaminide N-acetyltransferase: si:dkey-192p21.6 (119421944), hgsnat (119430802).
6) (GlcA)2 (GlcNAc)2 (S)2 => (GlcA)2 (GlcNAc)1 (S)2. G13038 + H2O <=> G13039 + N-Acetyl-D-glucosamine (R07816, EC 3.2.1.50). Catalysed by alpha-N-acetylglucosaminidase: naglu (119423361).
7) (GlcA)2 (GlcNAc)1 (S)2 => (GlcA)2 (GlcNAc)1 (S)1. Reaction R07817. No gene is listed for this step.
8) (GlcA)2 (GlcNAc)1 (S)1 => (GlcA)1 (GlcNAc)1 (S)1. G13040 + H2O <=> G09660 + D-Glucuronate (R07818, EC 3.2.1.31). Catalysed by beta-glucuronidase: 119420066, gusb (119420214).
9) (GlcA)1 (GlcNAc)1 (S)1 => (GlcA)1 (GlcNAc)1. G09660 + H2O <=> G02632 + Sulfate (R07819, EC 3.1.6.14). Catalysed by N-acetylglucosamine-6-sulfatase: gnsb, gnsa.

## Further reactions
- (GalNAc)2 (GlcA)1 (S)2 => DWA-2. G12336 + H2O <=> DWA-2 + N-Acetylgalactosamine 4-sulfate (R07825, EC 3.2.1.35). Catalysed by hyaluronoglucosaminidase: hyal2a, hyal2b, hyal1, hyal4, hyal6, spam1, si:dkey-72l14.3, hyal3.
- Hyaluronic acid => (GlcA)2 (GlcNAc)2. Hyaluronic acid + H2O <=> Hyaluronic acid + G00526 (R10905, EC 3.2.1.35). Catalysed by hyaluronoglucosaminidase: hyal2a, hyal2b, hyal1, hyal4, hyal6, spam1, si:dkey-72l14.3, hyal3.
- (GlcA)2 (GlcNAc)2 => (GlcA)1 (GlcNAc)2. G00526 + H2O <=> G00711 + D-Glucuronate (R10830, EC 3.2.1.31). Catalysed by beta-glucuronidase: 119420066, gusb.

## Modules complete in this genome
- Chondroitin sulfate degradation (M00077)
- Keratan sulfate degradation (M00079)
